Organism: Halorhabdus tiamatea SARL4B, genome GCF_000470655.1 (Euryarchaeota); 2 of 12 orthologous groups of one pathway present.

- ThiF, Molybdopterin biosynthesis adenylyltransferase (COG0476; EC 2.7.7.80): HTIA_RS00740 (WP_020935909.1, 272 aa)
  [molybdopterin-synthase sulfur-carrier protein]-C-terminal Gly-Gly + ATP + H(+) = [molybdopterin-synthase sulfur-carrier protein]-C-terminal Gly-Gly-AMP + diphosphate
- MoaB, Molybdopterin adenylyltransferase MoaB/MogA (COG0521; EC 2.7.7.75): HTIA_RS01630 (WP_008524639.1, 208 aa)
  molybdopterin + ATP + H(+) = adenylyl-molybdopterin + diphosphate
Not found in this genome: ModA (COG0725), ModB (COG4149), ModC (COG4148), MoaA (COG2896), MoaC (COG0315), MoaE (COG0314), MoaD (COG1977), MobA (COG0746), MobB (COG1763), MoeA (COG0303)

Pathway or system: Molybdopterin biosynthesis.
